Aromatic amino acid biosynthesis in Thermovibrio ammonificans HB-1

Genome GCF_000185805.1 (Aquificota); 15 of 23 orthologous groups present.

- AroD, 3-dehydroquinate dehydratase (COG0710; EC 4.2.1.10): THEAM_RS02610 (WP_013537267.1, 249 aa)
- AroE, Shikimate 5-dehydrogenase (COG0169; EC 1.1.1.25): THEAM_RS00720 (WP_013536899.1, 282 aa)
- AroK, Shikimate kinase (COG0703; EC 2.7.1.71): THEAM_RS06475 (WP_013538036.1, 168 aa)
- AroA, 5-enolpyruvylshikimate-3-phosphate synthase (COG0128; EC 2.5.1.19): THEAM_RS02635 (WP_013537272.1, 430 aa)
- AroC, Chorismate synthase (COG0082; EC 4.2.3.5): THEAM_RS07790 (WP_013538290.1, 382 aa)
- PheA, Chorismate mutase (COG1605; EC 5.4.99.5): THEAM_RS08070 (WP_013538338.1, 358 aa)
- PheA2, Prephenate dehydratase (COG0077; EC 4.2.1.51): THEAM_RS08070 (WP_013538338.1, 358 aa)
- TyrA, Prephenate dehydrogenase (COG0287; EC 1.3.1.12): THEAM_RS03215 (WP_013537390.1, 287 aa)
- TrpE, Anthranilate/para-aminobenzoate synthases component I (COG0147): THEAM_RS00005 (WP_013536761.1, 492 aa), THEAM_RS02380 (WP_013537220.1, 428 aa)
- PabA, Anthranilate/para-aminobenzoate synthase component II (glutamine amidotransferase) (COG0512): THEAM_RS01225 (WP_013536998.1, 189 aa)
- TrpD, Anthranilate phosphoribosyltransferase glycosyltransferase domain (COG0547; EC 2.4.2.18): THEAM_RS04465 (WP_013537638.1, 345 aa)
- TrpF, Phosphoribosylanthranilate isomerase (COG0135; EC 5.3.1.24): THEAM_RS03335 (WP_013537413.1, 210 aa)
- TrpC, Indole-3-glycerol phosphate synthase (COG0134; EC 4.1.1.48): THEAM_RS08790 (WP_013538466.1, 259 aa)
- TrpA, Tryptophan synthase alpha chain (COG0159; EC 4.2.1.20): THEAM_RS02250 (WP_013537194.1, 264 aa)
- TrpB, Tryptophan synthase beta chain (COG0133; EC 4.2.1.20): THEAM_RS05040 (WP_013537756.1, 402 aa)
Not found in this genome: AroGA (COG2876), AroG1 (COG0722), AroG2 (COG3200), AroB (COG0337), AroQ (COG0757), AroK2 (COG1685), AroH (COG4401), TrpB2 (COG1350)
